Phospholipid metabolism in Cyprinus carpio

Class: Lipid metabolism. Proteins placed by automatic annotation (unreviewed entries).

Member: phosphatidate phosphatase (EC 3.1.3.4); diacylglycerol diphosphate phosphatase (EC 3.6.1.75); 2-lysophosphatidate phosphatase (EC 3.1.3.106). Genes: plpp1a (A0A8C1RXG2)
  a 1,2-diacyl-sn-glycero-3-phosphate + H2O = a 1,2-diacyl-sn-glycerol + phosphate [RHEA:27429]
  sphing-4-enine 1-phosphate + H2O = sphing-4-enine + phosphate [RHEA:27518]
  N-(octanoyl)-sphing-4-enine-1-phosphate + H2O = N-octanoylsphing-4-enine + phosphate [RHEA:62040]
  1,2-di-(9Z-octadecenoyl)-sn-glycero-3-phosphate + H2O = 1,2-di-(9Z-octadecenoyl)-sn-glycerol + phosphate [RHEA:43244]
  an N-acylsphing-4-enine 1-phosphate + H2O = an N-acylsphing-4-enine + phosphate [RHEA:33743]
  (9Z)-octadecenoyl-sn-glycero-3-phosphate + H2O = (9Z-octadecenoyl)-glycerol + phosphate [RHEA:50884]
  1,2-dihexadecanoyl-sn-glycero-3-phosphate + H2O = 1,2-dihexadecanoyl-sn-glycerol + phosphate [RHEA:43236]
  N-(9Z-octadecenoyl)-ethanolamine phosphate + H2O = N-(9Z-octadecenoyl) ethanolamine + phosphate [RHEA:62160]
  a monoacyl-sn-glycero-3-phosphate + H2O = a monoacylglycerol + phosphate [RHEA:46736]
  1-(9Z-octadecenoyl)-sn-glycero-3-phosphate + H2O = 1-(9Z-octadecenoyl)-sn-glycerol + phosphate [RHEA:39835]
  a 1,2-diacyl-sn-glycerol 3-diphosphate + H2O = a 1,2-diacyl-sn-glycero-3-phosphate + phosphate + H(+) [RHEA:27449]
  a 1-acyl-sn-glycero-3-phosphate + H2O = a 1-acyl-sn-glycerol + phosphate [RHEA:33155]
  1-hexadecanoyl-2-(9Z-octadecenoyl)-sn-glycero-3-phosphate + H2O = 1-hexadecanoyl-2-(9Z-octadecenoyl)-sn-glycerol + phosphate [RHEA:41255]
Member: phosphatidate phosphatase (EC 3.1.3.4); diacylglycerol diphosphate phosphatase (EC 3.6.1.75); 2-lysophosphatidate phosphatase (EC 3.1.3.106). Genes: plpp1a (A0A8C1RYI1)
  a 1,2-diacyl-sn-glycero-3-phosphate + H2O = a 1,2-diacyl-sn-glycerol + phosphate [RHEA:27429]
  (9Z)-octadecenoyl-sn-glycero-3-phosphate + H2O = (9Z-octadecenoyl)-glycerol + phosphate [RHEA:50884]
  an N-acylsphing-4-enine 1-phosphate + H2O = an N-acylsphing-4-enine + phosphate [RHEA:33743]
  1,2-dihexadecanoyl-sn-glycero-3-phosphate + H2O = 1,2-dihexadecanoyl-sn-glycerol + phosphate [RHEA:43236]
  sphing-4-enine 1-phosphate + H2O = sphing-4-enine + phosphate [RHEA:27518]
  a monoacyl-sn-glycero-3-phosphate + H2O = a monoacylglycerol + phosphate [RHEA:46736]
  1,2-di-(9Z-octadecenoyl)-sn-glycero-3-phosphate + H2O = 1,2-di-(9Z-octadecenoyl)-sn-glycerol + phosphate [RHEA:43244]
  N-(9Z-octadecenoyl)-ethanolamine phosphate + H2O = N-(9Z-octadecenoyl) ethanolamine + phosphate [RHEA:62160]
  N-(octanoyl)-sphing-4-enine-1-phosphate + H2O = N-octanoylsphing-4-enine + phosphate [RHEA:62040]
  a 1,2-diacyl-sn-glycerol 3-diphosphate + H2O = a 1,2-diacyl-sn-glycero-3-phosphate + phosphate + H(+) [RHEA:27449]
  1-(9Z-octadecenoyl)-sn-glycero-3-phosphate + H2O = 1-(9Z-octadecenoyl)-sn-glycerol + phosphate [RHEA:39835]
  1-hexadecanoyl-2-(9Z-octadecenoyl)-sn-glycero-3-phosphate + H2O = 1-hexadecanoyl-2-(9Z-octadecenoyl)-sn-glycerol + phosphate [RHEA:41255]
  a 1-acyl-sn-glycero-3-phosphate + H2O = a 1-acyl-sn-glycerol + phosphate [RHEA:33155]
Member: phosphatidate phosphatase (EC 3.1.3.4); diacylglycerol diphosphate phosphatase (EC 3.6.1.75); 2-lysophosphatidate phosphatase (EC 3.1.3.106). Genes: plpp1a (A0A8C1RWR9)
  a 1,2-diacyl-sn-glycero-3-phosphate + H2O = a 1,2-diacyl-sn-glycerol + phosphate [RHEA:27429]
  N-(octanoyl)-sphing-4-enine-1-phosphate + H2O = N-octanoylsphing-4-enine + phosphate [RHEA:62040]
  (9Z)-octadecenoyl-sn-glycero-3-phosphate + H2O = (9Z-octadecenoyl)-glycerol + phosphate [RHEA:50884]
  1,2-dihexadecanoyl-sn-glycero-3-phosphate + H2O = 1,2-dihexadecanoyl-sn-glycerol + phosphate [RHEA:43236]
  1,2-di-(9Z-octadecenoyl)-sn-glycero-3-phosphate + H2O = 1,2-di-(9Z-octadecenoyl)-sn-glycerol + phosphate [RHEA:43244]
  an N-acylsphing-4-enine 1-phosphate + H2O = an N-acylsphing-4-enine + phosphate [RHEA:33743]
  a monoacyl-sn-glycero-3-phosphate + H2O = a monoacylglycerol + phosphate [RHEA:46736]
  sphing-4-enine 1-phosphate + H2O = sphing-4-enine + phosphate [RHEA:27518]
  N-(9Z-octadecenoyl)-ethanolamine phosphate + H2O = N-(9Z-octadecenoyl) ethanolamine + phosphate [RHEA:62160]
  a 1,2-diacyl-sn-glycerol 3-diphosphate + H2O = a 1,2-diacyl-sn-glycero-3-phosphate + phosphate + H(+) [RHEA:27449]
  1-(9Z-octadecenoyl)-sn-glycero-3-phosphate + H2O = 1-(9Z-octadecenoyl)-sn-glycerol + phosphate [RHEA:39835]
  a 1-acyl-sn-glycero-3-phosphate + H2O = a 1-acyl-sn-glycerol + phosphate [RHEA:33155]
  1-hexadecanoyl-2-(9Z-octadecenoyl)-sn-glycero-3-phosphate + H2O = 1-hexadecanoyl-2-(9Z-octadecenoyl)-sn-glycerol + phosphate [RHEA:41255]
Member: phosphatidate phosphatase (EC 3.1.3.4); diacylglycerol diphosphate phosphatase (EC 3.6.1.75); 2-lysophosphatidate phosphatase (EC 3.1.3.106). Genes: ENSCCRG00010006057.1 (A0A8C1IBQ6)
  a 1,2-diacyl-sn-glycero-3-phosphate + H2O = a 1,2-diacyl-sn-glycerol + phosphate [RHEA:27429]
  N-(octanoyl)-sphing-4-enine-1-phosphate + H2O = N-octanoylsphing-4-enine + phosphate [RHEA:62040]
  N-(9Z-octadecenoyl)-ethanolamine phosphate + H2O = N-(9Z-octadecenoyl) ethanolamine + phosphate [RHEA:62160]
  1,2-dihexadecanoyl-sn-glycero-3-phosphate + H2O = 1,2-dihexadecanoyl-sn-glycerol + phosphate [RHEA:43236]
  sphing-4-enine 1-phosphate + H2O = sphing-4-enine + phosphate [RHEA:27518]
  a monoacyl-sn-glycero-3-phosphate + H2O = a monoacylglycerol + phosphate [RHEA:46736]
  (9Z)-octadecenoyl-sn-glycero-3-phosphate + H2O = (9Z-octadecenoyl)-glycerol + phosphate [RHEA:50884]
  1,2-di-(9Z-octadecenoyl)-sn-glycero-3-phosphate + H2O = 1,2-di-(9Z-octadecenoyl)-sn-glycerol + phosphate [RHEA:43244]
  an N-acylsphing-4-enine 1-phosphate + H2O = an N-acylsphing-4-enine + phosphate [RHEA:33743]
  1-(9Z-octadecenoyl)-sn-glycero-3-phosphate + H2O = 1-(9Z-octadecenoyl)-sn-glycerol + phosphate [RHEA:39835]
  a 1,2-diacyl-sn-glycerol 3-diphosphate + H2O = a 1,2-diacyl-sn-glycero-3-phosphate + phosphate + H(+) [RHEA:27449]
  1-hexadecanoyl-2-(9Z-octadecenoyl)-sn-glycero-3-phosphate + H2O = 1-hexadecanoyl-2-(9Z-octadecenoyl)-sn-glycerol + phosphate [RHEA:41255]
  a 1-acyl-sn-glycero-3-phosphate + H2O = a 1-acyl-sn-glycerol + phosphate [RHEA:33155]
Member: phosphatidate phosphatase (EC 3.1.3.4); diacylglycerol diphosphate phosphatase (EC 3.6.1.75); 2-lysophosphatidate phosphatase (EC 3.1.3.106). Genes: ENSCCRG00010006057.1 (A0A8C1GY23), plpp1a (A0A8C1RXK0)
  a 1,2-diacyl-sn-glycero-3-phosphate + H2O = a 1,2-diacyl-sn-glycerol + phosphate [RHEA:27429]
  N-(9Z-octadecenoyl)-ethanolamine phosphate + H2O = N-(9Z-octadecenoyl) ethanolamine + phosphate [RHEA:62160]
  sphing-4-enine 1-phosphate + H2O = sphing-4-enine + phosphate [RHEA:27518]
  an N-acylsphing-4-enine 1-phosphate + H2O = an N-acylsphing-4-enine + phosphate [RHEA:33743]
  1,2-di-(9Z-octadecenoyl)-sn-glycero-3-phosphate + H2O = 1,2-di-(9Z-octadecenoyl)-sn-glycerol + phosphate [RHEA:43244]
  N-(octanoyl)-sphing-4-enine-1-phosphate + H2O = N-octanoylsphing-4-enine + phosphate [RHEA:62040]
  (9Z)-octadecenoyl-sn-glycero-3-phosphate + H2O = (9Z-octadecenoyl)-glycerol + phosphate [RHEA:50884]
  1,2-dihexadecanoyl-sn-glycero-3-phosphate + H2O = 1,2-dihexadecanoyl-sn-glycerol + phosphate [RHEA:43236]
  a monoacyl-sn-glycero-3-phosphate + H2O = a monoacylglycerol + phosphate [RHEA:46736]
  1-(9Z-octadecenoyl)-sn-glycero-3-phosphate + H2O = 1-(9Z-octadecenoyl)-sn-glycerol + phosphate [RHEA:39835]
  a 1,2-diacyl-sn-glycerol 3-diphosphate + H2O = a 1,2-diacyl-sn-glycero-3-phosphate + phosphate + H(+) [RHEA:27449]
  a 1-acyl-sn-glycero-3-phosphate + H2O = a 1-acyl-sn-glycerol + phosphate [RHEA:33155]
  1-hexadecanoyl-2-(9Z-octadecenoyl)-sn-glycero-3-phosphate + H2O = 1-hexadecanoyl-2-(9Z-octadecenoyl)-sn-glycerol + phosphate [RHEA:41255]
Other members. Genes: LOC109100146 (A0A8C1I8T3), ENSCCRG00010009348.1 (A0A8C1IRM2), ENSCCRG00010015160.1 (A0A8C1JP61), ENSCCRG00010019354.1 (A0A8C1KE00), ENSCCRG00010020806.1 (A0A8C1KL63), ENSCCRG00010027532.1 (A0A8C1LMG2), LOC109105508 (A0A8C1N725), ENSCCRG00010045566.1 (A0A8C1P845), ENSCCRG00010049111.1 (A0A8C1PTC4), LOC109074386 (A0A8C1QHH4), ENSCCRG00010042108.1 (A0A8C1R8V1), ENSCCRG00010052440.1 (A0A8C1RTW2), LOC109100157 (A0A8C2HYC8)
